Histidine metabolism in unclassified Lachnoclostridium (metagenomic species pangenome msp_0770)
Subsystem of Gut microbiome atlas model msp_0770, a genome-scale metabolic model of unclassified Lachnoclostridium (metagenomic species pangenome msp_0770). It holds 9 reactions.
The model file names no subsystems; reactions are grouped by the subsystem or pathway that their identifiers have in BiGG, VMH, KEGG or MetaCyc, so a group may be only a fragment of its pathway.

reaction | equation | compartment | EC | gene rule | PMID
1-(5-Phospho-D-ribosyl)-ATP:pyrophosphate phosphoribosyl-transferase | ATP + PRPP -> PPi + Phosphoribosyl-ATP | cytosol | 2.4.2.17 | - | -
Phosphoribosyl-ATP pyrophosphohydrolase | H2O + Phosphoribosyl-ATP -> PPi + Phosphoribosyl-AMP | cytosol | 3.6.1.31 | - | -
1-(5-phospho-D-ribosyl)-AMP 1,6-hydrolase | H2O + Phosphoribosyl-AMP <-> phosphoribosylformiminoaicar-phosphate | cytosol | 3.5.4.19 | - | -
N-(5'-Phospho-D-ribosylformimino)-5-amino-1- | phosphoribosylformiminoaicar-phosphate <-> phosphoribulosylformimino-AICAR-phosphate | cytosol | 5.3.1.16 | - | -
Imidazole-glycerol-3-phosphate synthase | L-Glutamine + phosphoribulosylformimino-AICAR-phosphate -> L-Glutamate + H+ + D-erythro-imidazol-glycerol-phosphate + AICAR | cytosol | 2.4.2.-, 4.1.3.-, 4.3.2.10 | - | -
5-Formiminotetrahydrofolate:L-glutamate N-formiminotransferase | L-Glutamate + 5-Formiminotetrahydrofolate <-> Tetrahydrofolate + N-Formimino-L-glutamate | cytosol | 2.1.2.5 | - | -
5-Amino-2-oxopentanoate:2-oxoglutarate aminotransferase | 2-Oxoglutarate + L-histidinol-phosphate <-> L-Glutamate + imidazole acetol-phosphate | cytosol | 2.6.1.9 | - | -
D-erythro-1-(Imidazol-4-yl)glycerol 3-phosphate hydro-lyase | D-erythro-imidazol-glycerol-phosphate -> H2O + imidazole acetol-phosphate | cytosol | 4.2.1.19 | - | -
L-Histidinol-phosphate phosphohydrolase | H2O + L-histidinol-phosphate -> Phosphate + H+ + L-Histidinol | cytosol | 3.1.3.15 | - | -